A KEGG organism pathway
Organism: Faecalibaculum rodentium (Prokaryotes > Bacteria > other Bacillota > Faecalibaculum)
Genes are placed on KEGG's reference pathway by orthology. The organism may not use every step.

## Reaction sequence 1
(1) D-Ribulose 5-phosphate + Formaldehyde <=> D-arabino-Hex-3-ulose 6-phosphate (R05338, EC 4.1.2.43). Catalysed by 3-hexulose-6-phosphate synthase: AALO17_19710.
(2) D-arabino-Hex-3-ulose 6-phosphate <=> D-Fructose 6-phosphate (R05339, EC 5.3.1.27). Catalysed by 6-phospho-3-hexuloisomerase: AALO17_19720.
(3) D-Fructose 6-phosphate => D-Fructose 1,6-bisphosphate. ATP + D-Fructose 6-phosphate <=> ADP + D-Fructose 1,6-bisphosphate (R00756, EC 2.7.1.11). Catalysed by 6-phosphofructokinase 1: AALO17_07520; ATP-dependent phosphofructokinase / diphosphate-dependent phosphofructokinase: AALO17_03320.
(4) D-Fructose 1,6-bisphosphate <=> D-Glyceraldehyde 3-phosphate. D-Fructose 1,6-bisphosphate <=> Glycerone phosphate + D-Glyceraldehyde 3-phosphate (R01068, EC 4.1.2.13). Catalysed by fructose-bisphosphate aldolase, class I: AALO17_02770; fructose-bisphosphate aldolase, class II: AALO17_08340.

## Reaction sequence 2 (genes listed for only part of it)
(1) 3-Phospho-D-glycerate => 3-Phosphonooxypyruvate. 3-Phospho-D-glycerate + NAD+ <=> 3-Phosphonooxypyruvate + NADH + H+ (R01513, EC 1.1.1.95). Catalysed by D-3-phosphoglycerate dehydrogenase / 2-oxoglutarate reductase: AALO17_03960, AALO17_07300.
(2) 3-Phosphonooxypyruvate => O-Phospho-L-serine. O-Phospho-L-serine + 2-Oxoglutarate <=> 3-Phosphonooxypyruvate + L-Glutamate (R04173, EC 2.6.1.52). Catalysed by phosphoserine aminotransferase: AALO17_07310.
(3) O-Phospho-L-serine => L-Serine. Reaction R00582. No gene is listed for this step.

## Further reactions
* Glycine => L-Serine. 5,10-Methylenetetrahydrofolate + Glycine + H2O <=> Tetrahydrofolate + L-Serine (R00945, EC 2.1.2.1). Catalysed by glycine hydroxymethyltransferase: AALO17_04870.
* 2-Phospho-D-glycerate <=> Phosphoenolpyruvate. 2-Phospho-D-glycerate <=> Phosphoenolpyruvate + H2O (R00658, EC 4.2.1.11). Catalysed by enolase 1/2/3: AALO17_07220.
* Acetate <=> Acetyl phosphate. ATP + Acetate <=> ADP + Acetyl phosphate (R00315, EC 2.7.2.1). Catalysed by acetate kinase: AALO17_09960.
* Acetyl phosphate <=> Acetyl-CoA. Acetyl-CoA + Orthophosphate <=> CoA + Acetyl phosphate (R00230, EC 2.3.1.8). Catalysed by phosphate acetyltransferase: AALO17_04060.
* L-Serine => 5,10-Methylenetetrahydromethanopterin. L-Serine + 5,6,7,8-Tetrahydromethanopterin <=> 5,10-Methylenetetrahydromethanopterin + Glycine + H2O (R09099, EC 2.1.2.1). Catalysed by glycine hydroxymethyltransferase: AALO17_04870.
* 2-Phospho-D-glycerate <=> 3-Phospho-D-glycerate (R01518, EC 5.4.2.11, 5.4.2.12). Catalysed by 2,3-bisphosphoglycerate-dependent phosphoglycerate mutase: AALO17_13920; 2,3-bisphosphoglycerate-independent phosphoglycerate mutase: AALO17_20270.
* Coenzyme F420 => Reduced coenzyme F420. Coenzyme F420 + Hydrogen <=> Reduced coenzyme F420 (R03025, EC 1.12.98.1). Catalysed by coenzyme F420 hydrogenase subunit beta: AALO17_22500.

## Compounds on the reference map, across all species
CO2; Pyruvate; Acetyl-CoA; Acetate; Oxaloacetate; Glycine; Glyoxylate; Formate; L-Serine; Formaldehyde; Phosphoenolpyruvate; L-Tyrosine; D-Fructose 6-phosphate; Tetrahydrofolate; Glycerone phosphate; D-Glyceraldehyde 3-phosphate; Methanol; 5,10-Methylenetetrahydrofolate; (S)-Malate; Hydroxypyruvate; Glycerone; 3-Phospho-D-glycerate; D-Ribulose 5-phosphate; Methylamine; Acetyl phosphate; D-Xylulose 5-phosphate; CO; D-Glycerate; 2-Oxoadipate; D-Fructose 1,6-bisphosphate; Tyramine; Dimethylamine; Trimethylamine; Sulfoacetaldehyde; 2-Phospho-D-glycerate; Methanofuran; Coenzyme F420; Formylmethanofuran; O-Phospho-L-serine; S-Formylglutathione; N-Methyl-L-glutamate; Reduced coenzyme F420; Trimethylamine N-oxide; 5,6,7,8-Tetrahydromethanopterin; 5-Formyl-5,6,7,8-tetrahydromethanopterin; Methane; 3-Phosphonooxypyruvate; Coenzyme M; 2-(Methylthio)ethanesulfonate; 5,10-Methenyltetrahydromethanopterin; L-Malyl-CoA; 5,10-Methylenetetrahydromethanopterin; 5-Methyl-5,6,7,8-tetrahydromethanopterin; Coenzyme B; 5-Amino-6-(1-D-ribitylamino)uracil; Coenzyme M 7-mercaptoheptanoylthreonine-phosphate heterodisulfide; 3-Sulfopyruvate; D-arabino-Hex-3-ulose 6-phosphate; (2R)-O-Phospho-3-sulfolactate; (2R)-3-Sulfolactate; S-(Hydroxymethyl)glutathione; (R)-(Homo)2-citrate; 2-Oxopimelate; 2-Oxosuberate; 7-Oxoheptanoic acid; 7-Mercaptoheptanoic acid; 7-Mercaptoheptanoylthreonine; (-)-threo-Iso(homo)2-citrate; (R)-(Homo)3-citrate; (-)-threo-Iso(homo)3-citrate; 5-Methyl-H4SPT; Tetrahydrosarcinapterin; Coenzyme F420-3; Coenzyme F420-1; Coenzyme F420-0; 7,8-Didemethyl-8-hydroxy-5-deazariboflavin; (2S)-Lactyl-2-diphospho-5'-guanosine; (2S)-2-Phospholactate; cis-(Homo)2-aconitate; cis-(Homo)3-aconitate; gamma-Glutamyltyramine; (5-Formylfuran-3-yl)methyl phosphate; [5-(Aminomethyl)furan-3-yl]methyl phosphate; [5-(Aminomethyl)furan-3-yl]methyl diphosphate; (4-{4-[2-(gamma-L-Glutamylamino)ethyl]phenoxymethyl}furan-2-yl)methanamine; 5-Amino-5-(4-hydroxybenzyl)-6-(D-ribitylimino)-5,6-dihydrouracil; Dehydro coenzyme F420-0; Enolpyruvoyl-2-diphospho-5'-guanosine

The pathway described above: Methane metabolism - Faecalibaculum rodentium
KEGG pathway fro00680
Class: Metabolism > Energy metabolism

Methane is metabolized principally by methanotrophs and methanogens in the global carbon cycle. Methanotrophs consume methane as the only source of carbon, while methanogens produce methane as a metabolic byproduct. Methylotrophs, which are microorganisms that can obtain energy for growth by oxidizing one-carbon compounds, such as methanol and methane, are situated between methanotrophs and methanogens. Methanogens can obtain energy for growth by converting a limited number of substrates to methane under anaerobic conditions. Three types of methanogenic pathways are known: CO2 to methane, methanol to methane, and acetate to methane. Methanogens use 2-mercaptoethanesulfonate (CoM; coenzyme M) as the terminal methyl carrier in methanogenesis and have four enzymes for CoM biosynthesis. Coenzyme B-Coenzyme M heterodisulfide reductase (Hdr), requiring for the final reaction steps of methanogenic pathway, is divided into two types: cytoplasmic HdrABC in most methanogens and membrane-bound HdrED in Methanosarcina species. In methanotrophs and methyltrophs methane is oxidized to form formaldehyde, which is at the diverging point for further oxidation to CO2 for energy source and assimilation for biosynthesis. There are three pathways that convert formaldehyde to C2 or C3 compounds: serine pathway, ribulose monophosphate pathway, and xylulose monophosphate pathway. The first two pathways are found in prokaryotes and the third is found in yeast. As a special case of methylotrophs, various amines can be used as carbon sources in trimethylamine metabolism.

## Modules complete in this genome
* Formaldehyde assimilation, ribulose monophosphate pathway (M00345)

## Related pathways
* Glycolysis / Gluconeogenesis; Pentose phosphate pathway; Glycine, serine and threonine metabolism; Lysine biosynthesis; Glyoxylate and dicarboxylate metabolism; Other carbon fixation pathways; Riboflavin metabolism; Folate biosynthesis; Nitrogen metabolism; Sulfur metabolism
